A KEGG organism pathway
Organism: Candidatus Ecksteinia adelgidicola (Prokaryotes > Bacteria > other Gammaproteobacteria > unclassified Gammaproteobacteria)
Derived from the reference map by orthology, which does not show that the pathway is active here.
Only part of this genome's gene assignments is listed here.

## Genes
  aroF (F7X37_00015): Phospho-2-dehydro-3-deoxyheptonate aldolase, Tyr-sensitive [K01626; EC 2.5.1.54]
  trpE (F7X37_00026): Anthranilate synthase component 1 [K01657; EC 4.1.3.27]
  trpG (F7X37_00027): Anthranilate synthase component 2 [K01658; EC 4.1.3.27]
  secA (F7X37_00302): Protein translocase subunit SecA [K03070; EC 7.4.2.8]
  secE (F7X37_00134): preprotein translocase subunit SecE [K03073]
  secG (F7X37_00166): preprotein translocase subunit SecG [K03075]
  secY (F7X37_00325): preprotein translocase subunit SecY [K03076]
  ffh (F7X37_00230): Signal recognition particle protein [K03106; EC 3.6.5.4]
  yidC (F7X37_00094): YidC/Oxa1 family membrane protein insertase [K03217]

The pathway described above: Quorum sensing - Candidatus Ecksteinia adelgidicola
KEGG pathway eag02024
Class: Cellular Processes > Cellular community - prokaryotes
